# Bacterial chemotaxis - Thermobacillus composti
KEGG pathway tco02030
Organism: Thermobacillus composti (Prokaryotes > Bacteria > Bacilli > Thermobacillus)
The steps and any description are KEGG's general ones. This genome's genes are matched to them by orthology.
Class: Cellular Processes > Cell motility

## Interactions and regulation (reference wiring, genes placed by orthology)
  Theco_2081 [cheA] activates Theco_0716 [cheY]/Theco_2091 [cheY] and Theco_2082 [cheB] by phosphorylation.
  Theco_2082 [cheB] activates and inhibits Theco_0614 [mcp] group (Theco_0614 [mcp], Theco_0832 [mcp], Theco_0876 [mcp], Theco_1321 [mcp], Theco_1777 [mcp], Theco_2481 [mcp]) by demethylation.
  Theco_0614 [mcp] group activates the complex of Theco_2080 [cheW] + Theco_2081 [cheA].
  Theco_0716 [cheY]/Theco_2091 [cheY] acts indirectly on the complex of Theco_2092 [fliN] + Theco_2093 [fliM] + Theco_2104 [fliG].
  Theco_0716 [cheY]/Theco_2091 [cheY] dissociates from Theco_2079 [cheC].
  Theco_2079 [cheC] binds Theco_2078 [cheD].
  Theco_2078 [cheD] activates Theco_0614 [mcp] group.
  The complex of Theco_2092 [fliN] + Theco_2093 [fliM] + Theco_2104 [fliG] acts indirectly on the complex of Theco_3602 [motA] + Theco_3603 [motB].
  Theco_1850 [cheR] activates and inhibits Theco_0614 [mcp] group by methylation.
  Theco_1604 [cheX] inhibits Theco_0716 [cheY]/Theco_2091 [cheY] by dephosphorylation.
  Theco_2092 [fliN] inhibits Theco_0716 [cheY]/Theco_2091 [cheY] by dephosphorylation.
  D-Ribose activates Theco_0056 [rbsB] group (Theco_0056 [rbsB], Theco_0853 [rbsB], Theco_0877 [rbsB], Theco_2596 [rbsB]).

## Genes
  Theco_0614: methyl-accepting chemotaxis protein [K03406]
  Theco_0832: methyl-accepting chemotaxis protein [K03406]
  Theco_0876: methyl-accepting chemotaxis protein [K03406]
  Theco_1321: methyl-accepting chemotaxis protein [K03406]
  Theco_1777: methyl-accepting chemotaxis protein [K03406]
  Theco_2481: methyl-accepting chemotaxis protein [K03406]
  Theco_0056: ABC-type sugar transport system, periplasmic component [K10439]
  Theco_0853: ABC-type sugar transport system, periplasmic component [K10439]
  Theco_0877: ABC-type sugar transport system, periplasmic component [K10439]
  Theco_2596: ABC-type sugar transport system, periplasmic component [K10439]
  Theco_2081: chemotaxis protein histidine kinase-like protein [K03407; EC 2.7.13.3]
  Theco_2080: chemotaxis signal transduction protein [K03408]
  Theco_0716: response regulator with CheY-like receiver, AAA-type ATPase, and DNA-binding domains [K03413]
  Theco_2091: response regulator with CheY-like receiver, AAA-type ATPase, and DNA-binding domains [K03413]
  Theco_2079: chemotaxis protein CheC, inhibitor of MCP methylation [K03410]
  Theco_1604: putative inhibitor of MCP methylation, CheC [K03409]
  Theco_2082: chemotaxis response regulator containing a CheY-like receiver domain and a methylesterase domain [K03412; EC 3.1.1.61, 3.5.1.44]
  Theco_2078: chemotaxis protein [K03411; EC 3.5.1.44]
  Theco_1850: methylase of chemotaxis methyl-accepting protein [K00575; EC 2.1.1.80]
  Theco_2104: flagellar motor switch protein FliG [K02410]
  Theco_2093: flagellar motor switch protein FliM [K02416]
  Theco_2092: flagellar motor switch protein FliN [K02417]
  Theco_3602: flagellar motor component [K02556]
  Theco_3603: flagellar motor protein [K02557]
